Organism: Gellertiella hungarica. Proteins placed by automatic annotation (unreviewed entries).

Sub-pathway: menaquinol from 1,4-dihydroxy-2-naphthoate
Step 2 of 2: demethylmenaquinone methyltransferase (EC 2.1.1.163); 2-methoxy-6-polyprenyl-1,4-benzoquinol methylase (EC 2.1.1.201). Genes: ubiE (GGR23_000945, A0A7W6J4M8)
  a 2-demethylmenaquinol + S-adenosyl-L-methionine = a menaquinol + S-adenosyl-L-homocysteine + H(+) [RHEA:42640]
  a 2-methoxy-6-(all-trans-polyprenyl)benzene-1,4-diol + S-adenosyl-L-methionine = a 5-methoxy-2-methyl-3-(all-trans-polyprenyl)benzene-1,4-diol + S-adenosyl-L-homocysteine + H(+) [RHEA:28286]

Not placed at a step:
Other members. Genes: GGR23_002985 (A0A7W6J887)

Pathway: menaquinone biosynthesis (quinol/quinone metabolism) in Gellertiella hungarica.
